Bartonella sp. HY328
====================

Carbohydrate-active enzymes of this genome, by CAZy family (locus or protein name [GenBank protein]).
Taxonomy ID: 2979320
Lineage: cellular organisms; Bacteria; Pseudomonadati; Pseudomonadota; Alphaproteobacteria; Hyphomicrobiales; Bartonellaceae; Bartonella; unclassified Bartonella
Glycoside Hydrolases (GH) in 11 proteins; GlycosylTransferases (GT) in 22 proteins; Carbohydrate Esterases (CE) in 1 proteins; Carbohydrate-Binding Modules (CBM) in 2 proteins

GH3 (1): N5852_06525 (NagZ) [UXN10581.1]
GH19 (1): N5852_09465 [UXN08656.1]
GH23 (1): N5852_05470 [UXN10391.1]
GH24 (1): N5852_01980 [UXN09761.1]
GH25 (1): N5852_05210 [UXN10673.1]
GH103 (3): N5852_12495 [UXN09211.1]; N5852_04620 [UXN10234.1]; N5852_05220 [UXN10346.1]
GHnc (1): N5852_04340 [UXN10182.1]
GT2 (1): N5852_11415 [UXN09017.1]
GT4 (3): N5852_05465 [UXN10390.1]; N5852_11745 [UXN09075.1]; N5852_12965 [UXN09300.1]
GT19 (1): N5852_07935 (LpxB) [UXN08369.1]
GT21 (1): N5852_02165 [UXN09790.1]
GT25 (4): N5852_14400 [UXN10829.1]; N5852_02020 [UXN09769.1]; N5852_11900 [UXN09105.1]; N5852_00540 [UXN09505.1]
GT28 (1): N5852_04480 (MurG) [UXN10207.1]
GT30 (1): N5852_13410 (WaaA) [UXN09382.1]
GT32 (1): N5852_06960 [UXN08197.1]
GT41 (1): N5852_03115 [UXN09957.1]
GT51 (5): N5852_14655 (PbpC) [UXN10878.1]; N5852_06650 [UXN10604.1]; N5852_08720 [UXN10711.1]; N5852_01355 [UXN09651.1]; N5852_12835 (MtgA) [UXN09277.1]
GT84+GH189+GH94 (1): N5852_00505 [UXN09499.1]
GT119 (1): N5852_04475 (FtsW) [UXN10206.1]
GTnc (1): N5852_05460 [UXN10389.1]
CE11 (1): N5852_10975 (LpxC) [UXN08937.1]
CBM50 (2): N5852_06570 [UXN10589.1]; N5852_09690 [UXN08700.1]